MapMan bin: Coenzyme metabolism > iron-sulfur cluster assembly machinery > mitochondrial ISC system > transfer phase
Species: Sorghum bicolor
Database: MapMan bin assignment (PLAZA 5.0)
Identifier: 7.11.2.2
Parent bin: Coenzyme metabolism > iron-sulfur cluster assembly machinery > mitochondrial ISC system
Child terms with annotated genes: Coenzyme metabolism > iron-sulfur cluster assembly machinery > mitochondrial ISC system > transfer phase > scaffold protein (ISC-A) (1); Coenzyme metabolism > iron-sulfur cluster assembly machinery > mitochondrial ISC system > transfer phase > scaffold protein (NFU4/5) (1); Coenzyme metabolism > iron-sulfur cluster assembly machinery > mitochondrial ISC system > transfer phase > assembly factor (INDL) (1); Coenzyme metabolism > iron-sulfur cluster assembly machinery > mitochondrial ISC system > transfer phase > assembly factor (IBA57) (1); Coenzyme metabolism > iron-sulfur cluster assembly machinery > mitochondrial ISC system > transfer phase > chaperone (HSCA) (2); Coenzyme metabolism > iron-sulfur cluster assembly machinery > mitochondrial ISC system > transfer phase > chaperone (HSCB) (1)

Coenzyme metabolism > iron-sulfur cluster assembly machinery > mitochondrial ISC system > transfer phase > scaffold protein (ISC-A) (1):
- LOC8085046 (iron-sulfur assembly protein IscA-like 1, mitochondrial)

Coenzyme metabolism > iron-sulfur cluster assembly machinery > mitochondrial ISC system > transfer phase > scaffold protein (NFU4/5) (1):
LOC8069538

Coenzyme metabolism > iron-sulfur cluster assembly machinery > mitochondrial ISC system > transfer phase > assembly factor (INDL) (1):
LOC8086203

Coenzyme metabolism > iron-sulfur cluster assembly machinery > mitochondrial ISC system > transfer phase > assembly factor (IBA57) (1):
- LOC8069078 (putative transferase At4g12130, mitochondrial)

Coenzyme metabolism > iron-sulfur cluster assembly machinery > mitochondrial ISC system > transfer phase > chaperone (HSCA) (2):
- LOC8055880 (heat shock 70 kDa protein, mitochondrial)
- Sobic.001G193500

Coenzyme metabolism > iron-sulfur cluster assembly machinery > mitochondrial ISC system > transfer phase > chaperone (HSCB) (1):
- LOC8082512 (iron-sulfur cluster co-chaperone protein HscB, mitochondrial)
